Fatty Acid Degradation in Corynebacterium incognitum
Subsystem of 2754725.3 (emmamglass/ProbioticsAndWomensHealth), a genome-scale metabolic model of Corynebacterium incognitum. It holds 9 reactions and 11 genes.
The model file names no subsystems; reactions are grouped by the subsystem or pathway that their identifiers have in BiGG, VMH, KEGG or MetaCyc, so a group may be only a fragment of its pathway.
Gene identifiers with a prefix, such as boz:DBV39_08730, appear to be sequence matches in KEGG and can belong to other species.

- Butyryl-CoA + FAD <-> Crotonyl-CoA + FADH2 in the cytosol. Butanoyl-CoA:oxygen 2-oxidoreductase (EC 1.3.3.6, 1.3.8.1, 1.3.99.-), encoded by boz:DBV39_08730 or fnu:FN1424.
- Crotonyl-CoA + H2O <-> (S)-3-Hydroxybutyryl-CoA in the cytosol. Probable Enoyl-Coa Hydratase/Isomerase (EC 4.2.1.-, 4.2.1.17, 4.2.1.55), encoded by cstr:CBE89_01600 or dex:HWD60_13890 or ccj:UL81_04015 or cstr:CBE89_09225.
- NAD + (S)-3-Hydroxybutyryl-CoA <-> NADH + H+ + Acetoacetyl-CoA in the cytosol. Long-Chain-3-Hydroxyacyl-Coa Dehydrogenase (EC 1.1.1.211, 1.1.1.35), encoded by cbw:RR42_s3042.
- FAD + H+ + Glutaryl-CoA <-> CO2 + Crotonyl-CoA + FADH2 in the cytosol. Glutaryl-CoA:(acceptor) 2,3-oxidoreductase (decarboxylating) (EC 1.3.99.7), encoded by ccj:UL81_04715.
- (2E)-Dodecenoyl-CoA + FADH2 -> Lauroyl-CoA + FAD in the cytosol. Lauroyl-CoA:(acceptor) 2,3-oxidoreductase (EC 1.3.3.6, 1.3.99.-, 1.3.99.13), encoded by boz:DBV39_08730.
- (2E)-Octenoyl-CoA + FADH2 -> Octanoyl-CoA + FAD in the cytosol. Octanoyl-CoA:oxygen 2-oxidoreductase (EC 1.3.3.6, 1.3.99.-, 1.3.99.13), encoded by boz:DBV39_08730.
- (2E)-Decenoyl-CoA + FADH2 -> Decanoyl-CoA + FAD in the cytosol. Decanoyl-CoA:(acceptor) 2,3-oxidoreductase (EC 1.3.3.6, 1.3.99.-, 1.3.99.13), encoded by boz:DBV39_08730.
- 1-Alcohol + NAD <-> NADH + H+ + RCHO in the cytosol. primary_alcohol:NAD+ oxidoreductase (EC 1.1.1.1, 1.1.1.71), encoded by blo:BL1090.
- H2O + NAD + RCHO <-> Fatty acid + NADH + 2 H+ in the cytosol. Aldehyde:NAD+ oxidoreductase (EC 1.2.1.3, 1.2.1.5), encoded by sld:T261_0279 or bme:BMEII0141.